Vitamin B12 metabolism in Bacillus cereus FORC 005
Subsystem of AGORA2 Bacillus cereus FORC 005, a genome-scale metabolic model of Bacillus cereus FORC 005, version 2.01. It holds 10 reactions and 3 genes.

1. Cobinamide adenyltransferase (CBIAT), EC 2.5.1.17
   ATP + Cobinamide + H+ <-> Adenosyl cobinamide + triphosphate(5-)  (cytosol)

2. Adenosyl cobinamide kinase (ADOCBIK), EC 2.7.1.156
   Adenosyl cobinamide + ATP -> Adenosyl cobinamide phosphate + ADP + H+  (cytosol)

3. Adenosyl cobinamide phosphate guanyltransferase (ACBIPGT), EC 2.7.1.156
   Adenosyl cobinamide phosphate + GTP + H+ -> Adenosine-GDP-cobinamide + Diphosphate  (cytosol)

4. Adenosylcobalamin 5-phosphate synthase (ADOCBLS), EC 3.1.3.73
   Adenosine-GDP-cobinamide + N1-(alpha-D-ribosyl)-5,6-dimethylbenzimidazole -> Adenosylcobalamin + GMP + H+  (cytosol)

5. Oxygen Independent coproporphyrinogen-III oxidase (CPPPGO2), EC 1.3.99.22
   2 S-Adenosyl-L-methionine + Coproporphyrinogen III -> 2 CO2 + 2 5-Deoxyadenosine + 2 L-methionine + Protoporphyrinogen IX  (cytosol)
   Genes: Bacillus_cereus_FORC_005__.RAST.CDS.810

6. alpha-ribazole 5-phosphate phosphatase (RZ5PP), EC 3.1.3.-
   N1-(5-Phospho-alpha-D-ribosyl)-5,6-dimethylbenzimidazole + H2O -> phosphate + N1-(alpha-D-ribosyl)-5,6-dimethylbenzimidazole  (cytosol)

7. S adenosyl L methionine uroporphyrinogen III C methyltransferase (UPP3MT3)
   S-Adenosyl-L-methionine + Uroporphyrinogen III <-> S-Adenosyl-L-homocysteine + H+ + Precorrin 1  (cytosol)
   Genes: Bacillus_cereus_FORC_005__.RAST.CDS.1372 or Bacillus_cereus_FORC_005__.RAST.CDS.2100

8. S adenosyl L methionine precorrin 1 C methyltransferase (P1CM)
   S-Adenosyl-L-methionine + Precorrin 1 <-> S-Adenosyl-L-homocysteine + dihydrosirohydrochlorin  (cytosol)
   Genes: Bacillus_cereus_FORC_005__.RAST.CDS.1372 or Bacillus_cereus_FORC_005__.RAST.CDS.2100

9. sirohydrochlorin dehydrogenase (NAD) (SHCHD2), EC 1.3.1.76, 2.1.1.107
   dihydrosirohydrochlorin + NAD+ -> H+ + NADH + sirohydrochlorin  (cytosol)

10. sirohydrochlorin ferrochelatase (SHCHF), EC 2.1.1.107, 1.3.1.76, 4.99.1.4
   Fe2+ + sirohydrochlorin -> 3 H+ + Siroheme  (cytosol)